Organism: Aureobasidium subglaciale EXF-2481. Proteins placed by automatic annotation (unreviewed entries).

Member: UDP-N-acetylglucosamine--dolichyl-phosphate N-acetylglucosaminephosphotransferase (EC 2.7.8.15). Genes: AUEXF2481DRAFT_37549 (A0A074YJJ7)
  a di-trans,poly-cis-dolichyl phosphate + UDP-N-acetyl-alpha-D-glucosamine = an N-acetyl-alpha-D-glucosaminyl-diphospho-di-trans,poly-cis-dolichol + UMP [RHEA:13289]
Member: dolichyldiphosphatase (EC 3.6.1.43). Genes: AUEXF2481DRAFT_1787 (A0A074YS19)
  a di-trans,poly-cis-dolichyl diphosphate + H2O = a di-trans,poly-cis-dolichyl phosphate + phosphate + H(+) [RHEA:14385]
Member: dolichyl-phosphate-mannose--protein mannosyltransferase (EC 2.4.1.109). Genes: AUEXF2481DRAFT_26332 (A0A074YY82), AUEXF2481DRAFT_38283 (A0A074ZDY2)
  a di-trans,poly-cis-dolichyl beta-D-mannosyl phosphate + L-seryl-[protein] = 3-O-(alpha-D-mannosyl)-L-seryl-[protein] + a di-trans,poly-cis-dolichyl phosphate + H(+) [RHEA:17377]
  a di-trans,poly-cis-dolichyl beta-D-mannosyl phosphate + L-threonyl-[protein] = 3-O-(alpha-D-mannosyl)-L-threonyl-[protein] + a di-trans,poly-cis-dolichyl phosphate + H(+) [RHEA:53396]
Member: dolichyl-phosphate beta-D-mannosyltransferase (EC 2.4.1.83). Genes: AUEXF2481DRAFT_27576 (A0A074YHM3)
  a di-trans,poly-cis-dolichyl phosphate + GDP-alpha-D-mannose = a di-trans,poly-cis-dolichyl beta-D-mannosyl phosphate + GDP [RHEA:21184]
Member: dolichyl-diphosphooligosaccharide--protein glycotransferase (EC 2.4.99.18). Genes: AUEXF2481DRAFT_37904 (A0A074YMQ3)
  a di-trans,poly-cis-dolichyl diphosphooligosaccharide + L-asparaginyl-[protein] = N(4)-(oligosaccharide-(1->4)-N-acetyl-beta-D-glucosaminyl-(1->4)-N-acetyl-beta-D-glucosaminyl)-L-asparaginyl-[protein] + a di-trans,poly-cis-dolichyl diphosphate + H(+) [RHEA:22980]
Member: GDP-Man:Man1GlcNAc2-PP-dolichol alpha-1,3-mannosyltransferase (EC 2.4.1.132); GDP-Man:Man2GlcNAc2-PP-dolichol alpha-1,6-mannosyltransferase (EC 2.4.1.257). Genes: AUEXF2481DRAFT_96825 (A0A074YFR2)
  a beta-D-Man-(1->4)-beta-D-GlcNAc-(1->4)-alpha-D-GlcNAc-diphospho-di-trans,poly-cis-dolichol + GDP-alpha-D-mannose = an alpha-D-Man-(1->3)-beta-D-Man-(1->4)-beta-D-GlcNAc-(1->4)-alpha-D-GlcNAc-diphospho-di-trans,poly-cis-dolichol + GDP + H(+) [RHEA:29515]
  an alpha-D-Man-(1->3)-beta-D-Man-(1->4)-beta-D-GlcNAc-(1->4)-alpha-D-GlcNAc-diphospho-di-trans,poly-cis-dolichol + GDP-alpha-D-mannose = an alpha-D-Man-(1->3)-[alpha-D-Man-(1->6)]-beta-D-Man-(1->4)-beta-D-GlcNAc-(1->4)-alpha-D-GlcNAc-diphospho-di-trans,poly-cis-dolichol + GDP + H(+) [RHEA:29519]
Member: GDP-Man:Man3GlcNAc2-PP-dolichol alpha-1,2-mannosyltransferase (EC 2.4.1.131). Genes: AUEXF2481DRAFT_30346 (A0A074Y9D1)
  an alpha-D-Man-(1->3)-[alpha-D-Man-(1->6)]-beta-D-Man-(1->4)-beta-D-GlcNAc-(1->4)-alpha-D-GlcNAc-diphospho-di-trans,poly-cis-dolichol + 2 GDP-alpha-D-mannose = an alpha-D-Man-(1->2)-alpha-D-Man-(1->2)-alpha-D-Man-(1->3)-[alpha-D-Man-(1->6)]-beta-D-Man-(1->4)-beta-D-GlcNAc-(1->4)-alpha-D-GlcNAc-diphospho-di-trans,poly-cis-dolichol + 2 GDP + 2 H(+) [RHEA:29523]
Member: dolichyl-P-Man:Man5GlcNAc2-PP-dolichol alpha-1,3-mannosyltransferase (EC 2.4.1.258). Genes: AUEXF2481DRAFT_103957 (A0A074YWG1)
  an alpha-D-Man-(1->2)-alpha-D-Man-(1->2)-alpha-D-Man-(1->3)-[alpha-D-Man-(1->6)]-beta-D-Man-(1->4)-beta-D-GlcNAc-(1->4)-alpha-D-GlcNAc-diphospho-di-trans,poly-cis-dolichol + a di-trans,poly-cis-dolichyl beta-D-mannosyl phosphate = an alpha-D-Man-(1->2)-alpha-D-Man-(1->2)-alpha-D-Man-(1->3)-[alpha-D-Man-(1->3)-alpha-D-Man-(1->6)]-beta-D-Man-(1->4)-beta-D-GlcNAc-(1->4)-alpha-D-GlcNAc-diphospho-di-trans,poly-cis-dolichol + a di-trans,poly-cis-dolichyl phosphate + H(+) [RHEA:29527]
Member: dolichyl-P-Man:Man7GlcNAc2-PP-dolichol alpha-1,6-mannosyltransferase (EC 2.4.1.260). Genes: AUEXF2481DRAFT_8305 (A0A074Y1J1)
  an alpha-D-Man-(1->2)-alpha-D-Man-(1->2)-alpha-D-Man-(1->3)-[alpha-D-Man-(1->2)-alpha-D-Man-(1->3)-alpha-D-Man-(1->6)]-beta-D-Man-(1->4)-beta-D-GlcNAc-(1->4)-alpha-D-GlcNAc-diphospho-di-trans,poly-cis-dolichol + a di-trans,poly-cis-dolichyl beta-D-mannosyl phosphate = an alpha-D-Man-(1->2)-alpha-D-Man-(1->2)-alpha-D-Man-(1->3)-[alpha-D-Man-(1->2)-alpha-D-Man-(1->3)-[alpha-D-Man-(1->6)]-alpha-D-Man-(1->6)]-beta-D-Man-(1->4)-beta-D-GlcNAc-(1->4)-alpha-D-GlcNAc-diphospho-di-trans,poly-cis-dolichol + a di-trans,poly-cis-dolichyl phosphate + H(+) [RHEA:29535]
Member: dolichyl-P-Glc:Glc2Man9GlcNAc2-PP-dolichol alpha-1,2-glucosyltransferase (EC 2.4.1.256). Genes: AUEXF2481DRAFT_5796 (A0A074YJN2)
  an alpha-D-Glc-(1->3)-alpha-D-Glc-(1->3)-alpha-D-Man-(1->2)-alpha-D-Man-(1->2)-alpha-D-Man-(1->3)-[alpha-D-Man-(1->2)-alpha-D-Man-(1->3)-[alpha-D-Man-(1->2)-alpha-D-Man-(1->6)]-alpha-D-Man-(1->6)]-beta-D-Man-(1->4)-beta-D-GlcNAc-(1->4)-alpha-D-GlcNAc-diphospho-di-trans,poly-cis-dolichol + a di-trans,poly-cis-dolichyl beta-D-glucosyl phosphate = a alpha-D-Glc-(1->2)-alpha-D-Glc-(1->3)-alpha-D-Glc-(1->3)-alpha-D-Man-(1->2)-alpha-D-Man-(1->2)-alpha-D-Man-(1->3)-[alpha-D-Man-(1->2)-alpha-D-Man-(1->3)-[alpha-D-Man-(1->2)-alpha-D-Man-(1->6)]-alpha-D-Man-(1->6)]-beta-D-Man-(1->4)-beta-D-GlcNAc-(1->4)-alpha-D-GlcNAc-diphospho-di-trans,poly-cis-dolichol + a di-trans,poly-cis-dolichyl phosphate + H(+) [RHEA:29543]
Member: dolichyl-P-Glc:Glc1Man9GlcNAc2-PP-dolichol alpha-1,3-glucosyltransferase (EC 2.4.1.265). Genes: AUEXF2481DRAFT_39914 (A0A074YC33)
  an alpha-D-Glc-(1->3)-alpha-D-Man-(1->2)-alpha-D-Man-(1->2)-alpha-D-Man-(1->3)-[alpha-D-Man-(1->2)-alpha-D-Man-(1->3)-[alpha-D-Man-(1->2)-alpha-D-Man-(1->6)]-alpha-D-Man-(1->6)]-beta-D-Man-(1->4)-beta-D-GlcNAc-(1->4)-alpha-D-GlcNAc-diphospho-di-trans,poly-cis-dolichol + a di-trans,poly-cis-dolichyl beta-D-glucosyl phosphate = an alpha-D-Glc-(1->3)-alpha-D-Glc-(1->3)-alpha-D-Man-(1->2)-alpha-D-Man-(1->2)-alpha-D-Man-(1->3)-[alpha-D-Man-(1->2)-alpha-D-Man-(1->3)-[alpha-D-Man-(1->2)-alpha-D-Man-(1->6)]-alpha-D-Man-(1->6)]-beta-D-Man-(1->4)-beta-D-GlcNAc-(1->4)-alpha-D-GlcNAc-diphospho-di-trans,poly-cis-dolichol + a di-trans,poly-cis-dolichyl phosphate + H(+) [RHEA:31307]
Member: ditrans,polycis-polyprenyl diphosphate synthase [(2E,6E)-farnesyl diphosphate specific] (EC 2.5.1.87). Genes: AUEXF2481DRAFT_32182 (A0A074Y3I6)
  n isopentenyl diphosphate + (2E,6E)-farnesyl diphosphate = a di-trans,poly-cis-polyprenyl diphosphate + n diphosphate [RHEA:53008]
Member: dolichyl-phosphate-mannose--protein mannosyltransferase (EC 2.4.1.109). Genes: AUEXF2481DRAFT_30093 (A0A074YAD7)
  a di-trans,poly-cis-dolichyl beta-D-mannosyl phosphate + L-threonyl-[protein] = 3-O-(alpha-D-mannosyl)-L-threonyl-[protein] + a di-trans,poly-cis-dolichyl phosphate + H(+) [RHEA:53396]
  a di-trans,poly-cis-dolichyl beta-D-mannosyl phosphate + L-seryl-[protein] = 3-O-(alpha-D-mannosyl)-L-seryl-[protein] + a di-trans,poly-cis-dolichyl phosphate + H(+) [RHEA:17377]
Member: mannosyl-oligosaccharide 1,2-alpha-mannosidase (EC 3.2.1.113). Genes: AUEXF2481DRAFT_4410 (A0A074YEF1), AUEXF2481DRAFT_63484 (A0A074YI76)
  N(4)-(alpha-D-Man-(1->2)-alpha-D-Man-(1->2)-alpha-D-Man-(1->3)-[alpha-D-Man-(1->2)-alpha-D-Man-(1->3)-[alpha-D-Man-(1->2)-alpha-D-Man-(1->6)]-alpha-D-Man-(1->6)]-beta-D-Man-(1->4)-beta-D-GlcNAc-(1->4)-beta-D-GlcNAc)-L-asparaginyl-[protein] (N-glucan mannose isomer 9A1,2,3B1,2,3) + 4 H2O = N(4)-(alpha-D-Man-(1->3)-[alpha-D-Man-(1->3)-[alpha-D-Man-(1->6)]-alpha-D-Man-(1->6)]-beta-D-Man-(1->4)-beta-D-GlcNAc-(1->4)-beta-D-GlcNAc)-L-asparaginyl-[protein] (N-glucan mannose isomer 5A1,2) + 4 beta-D-mannose [RHEA:56008]
  N(4)-(alpha-D-Man-(1->2)-alpha-D-Man-(1->2)-alpha-D-Man-(1->3)-[alpha-D-Man-(1->3)-[alpha-D-Man-(1->2)-alpha-D-Man-(1->6)]-alpha-D-Man-(1->6)]-beta-D-Man-(1->4)-beta-D-GlcNAc-(1->4)-beta-D-GlcNAc)-L-asparaginyl-[protein] (N-glucan mannose isomer 8A1,2,3B1,3) + 3 H2O = N(4)-(alpha-D-Man-(1->3)-[alpha-D-Man-(1->3)-[alpha-D-Man-(1->6)]-alpha-D-Man-(1->6)]-beta-D-Man-(1->4)-beta-D-GlcNAc-(1->4)-beta-D-GlcNAc)-L-asparaginyl-[protein] (N-glucan mannose isomer 5A1,2) + 3 beta-D-mannose [RHEA:56028]
Member: mannosyl-oligosaccharide 1,2-alpha-mannosidase (EC 3.2.1.113). Genes: AUEXF2481DRAFT_107982 (A0A074YDK1)
  N(4)-(alpha-D-Man-(1->2)-alpha-D-Man-(1->2)-alpha-D-Man-(1->3)-[alpha-D-Man-(1->3)-[alpha-D-Man-(1->2)-alpha-D-Man-(1->6)]-alpha-D-Man-(1->6)]-beta-D-Man-(1->4)-beta-D-GlcNAc-(1->4)-beta-D-GlcNAc)-L-asparaginyl-[protein] (N-glucan mannose isomer 8A1,2,3B1,3) + 3 H2O = N(4)-(alpha-D-Man-(1->3)-[alpha-D-Man-(1->3)-[alpha-D-Man-(1->6)]-alpha-D-Man-(1->6)]-beta-D-Man-(1->4)-beta-D-GlcNAc-(1->4)-beta-D-GlcNAc)-L-asparaginyl-[protein] (N-glucan mannose isomer 5A1,2) + 3 beta-D-mannose [RHEA:56028]
  N(4)-(alpha-D-Man-(1->2)-alpha-D-Man-(1->2)-alpha-D-Man-(1->3)-[alpha-D-Man-(1->2)-alpha-D-Man-(1->3)-[alpha-D-Man-(1->2)-alpha-D-Man-(1->6)]-alpha-D-Man-(1->6)]-beta-D-Man-(1->4)-beta-D-GlcNAc-(1->4)-beta-D-GlcNAc)-L-asparaginyl-[protein] (N-glucan mannose isomer 9A1,2,3B1,2,3) + 4 H2O = N(4)-(alpha-D-Man-(1->3)-[alpha-D-Man-(1->3)-[alpha-D-Man-(1->6)]-alpha-D-Man-(1->6)]-beta-D-Man-(1->4)-beta-D-GlcNAc-(1->4)-beta-D-GlcNAc)-L-asparaginyl-[protein] (N-glucan mannose isomer 5A1,2) + 4 beta-D-mannose [RHEA:56008]
Member: polyprenal reductase (EC 1.3.1.94). Genes: AUEXF2481DRAFT_88263 (A0A074YQ32)
  a di-trans,poly-cis-dolichal + NADP(+) = a di-trans,poly-cis-polyprenal + NADPH + H(+) [RHEA:80727]
Other members. Genes: AUEXF2481DRAFT_70137 (A0A074Y0I5), AUEXF2481DRAFT_92203 (A0A074Y0V9), AUEXF2481DRAFT_6669 (A0A074Y7C8), AUEXF2481DRAFT_40585 (A0A074YF46), AUEXF2481DRAFT_28395 (A0A074YFC2), AUEXF2481DRAFT_81269 (A0A074YHB7), AUEXF2481DRAFT_88793 (A0A074YMM6), AUEXF2481DRAFT_76918 (A0A074YMN6), AUEXF2481DRAFT_72274 (A0A074YQ86), AUEXF2481DRAFT_1431 (A0A074YQB5), AUEXF2481DRAFT_45980 (A0A074YYH2), AUEXF2481DRAFT_81593 (A0A074Z2W1)

Pathway: protein glycosylation (protein modification) in Aureobasidium subglaciale EXF-2481.
